A KEGG organism pathway
Organism: Gasterosteus aculeatus (three-spined stickleback) (Eukaryotes > Animals > Fishes > other Teleostei)
Genes are placed on KEGG's reference pathway by orthology. The organism may not use every step.

Genes
- pole (120830232): LOW QUALITY PROTEIN: DNA polymerase epsilon catalytic subunit A [K02324; EC 2.7.7.7]
- pole2 (120833380): DNA polymerase epsilon subunit 2 isoform X1 [K02325; EC 2.7.7.7]
- pole3 (120809383): DNA polymerase epsilon subunit 3 [K02326; EC 2.7.7.7]
- pold1 (120827235): DNA polymerase delta catalytic subunit [K02327; EC 2.7.7.7]
- pold2 (120830323): DNA polymerase delta subunit 2 [K02328]
- polb (120831085): DNA polymerase beta [K02330; EC 2.7.7.7, 4.2.99.-]
- polg (120808814): DNA polymerase subunit gamma-1 [K02332; EC 2.7.7.7]
- polg2 (120825199): DNA polymerase gamma 2 [K02333]
- pold3 (120815835): DNA polymerase delta subunit 3 isoform X1 [K03504]
- pold4 (120824899): DNA polymerase delta subunit 4 [K03505]
- pole4 (120824071): DNA polymerase epsilon subunit 4 [K03506; EC 2.7.7.7]
- poll (120825169): DNA polymerase lambda isoform X1 [K03512; EC 2.7.7.7, 4.2.99.-]
- mutyh (120824349): adenine DNA glycosylase isoform X1 [K03575; EC 3.2.2.31]
- unga (120831317): uracil DNA glycosylase a [K03648; EC 3.2.2.27]
- mpg (120827718): DNA-3-methyladenine glycosylase [K03652; EC 3.2.2.21]
- ogg1 (120829590): N-glycosylase/DNA lyase [K03660; EC 3.2.2.-, 4.2.99.18]
- fen1 (120811805): flap endonuclease 1 [K04799; EC 3.1.-.-]
- zgc:110269 (120816243): probable flap endonuclease 1 homolog [K04799; EC 3.1.-.-]
- pcna (120830499): proliferating cell nuclear antigen [K04802]
- 120813074: poly(ADP-ribose) glycohydrolase-like [K07759; EC 3.2.1.143]
- 120819194: poly(ADP-ribose) glycohydrolase isoform X1 [K07759; EC 3.2.1.143]
- parga (120820756): poly(ADP-ribose) glycohydrolase [K07759; EC 3.2.1.143]
- 120831726: poly(ADP-ribose) glycohydrolase-like [K07759; EC 3.2.1.143]
- 120816454: bifunctional polynucleotide phosphatase/kinase isoform X1 [K08073; EC 3.1.3.32, 2.7.1.78]
- neil1 (120809279): endonuclease 8-like 1 [K10567; EC 3.2.2.-, 4.2.99.18]
- neil3 (120817941): endonuclease 8-like 3 [K10569; EC 3.2.2.-, 4.2.99.18]
- lig1 (120816357): LOW QUALITY PROTEIN: DNA ligase 1 [K10747; EC 6.5.1.1, 6.5.1.6, 6.5.1.7]
- rfc1 (120825595): replication factor C subunit 1 [K10754]
- rfc4 (120823418): replication factor C subunit 2/4 [K10755]
- rfc2 (120828959): replication factor C subunit 2/4 [K10755]
- rfc3 (120823016): replication factor C subunit 3/5 [K10756]
- rfc5 (120831174): replication factor C subunit 3/5 [K10756]
- apex1 (120817316): DNA-(apurinic or apyrimidinic site) endonuclease [K10771; EC 3.1.11.2]
- si:ch211-141o9.10 (120819018): probable endonuclease 4 [K10771; EC 3.1.11.2]
- nthl1 (120825397): endonuclease III-like protein 1 [K10773; EC 3.2.2.-, 4.2.99.18]
- lig3 (120821849): DNA ligase 3 isoform X1 [K10776; EC 6.5.1.1]
- parp4 (120833598): protein mono-ADP-ribosyltransferase 3/4 [K10798; EC 2.4.2.-]
- parp3 (120834964): protein mono-ADP-ribosyltransferase 3/4 [K10798; EC 2.4.2.-]
- smug1 (120835336): single-strand selective monofunctional uracil DNA glycosylase [K10800; EC 3.2.2.-]
- 120815183: methyl-CpG-binding domain protein 4 [K10801; EC 3.2.2.-]
- mbd4 (120828674): methyl-CpG-binding domain protein 4 [K10801; EC 3.2.2.-]
- 120821450: high mobility group protein B1-like [K10802]
- hmgb1b (120822396): high mobility group protein B1b [K10802]
- xrcc1 (120810922): DNA-repair protein XRCC1 [K10803]
- tdp1 (120811330): tyrosyl-DNA phosphodiesterase 1 [K10862; EC 3.1.4.-]
- aptx (120825231): aprataxin isoform X1 [K10863; EC 3.6.1.70, 3.6.1.71, 3.6.1.72]
- adprs (120832759): ADP-ribose glycohydrolase ARH3 [K11687; EC 3.2.1.143]
- tdg.2 (120808931): G/T mismatch-specific thymine DNA glycosylase isoform X1 [K20813; EC 3.2.2.29]
- 120809529: G/T mismatch-specific thymine DNA glycosylase-like isoform X1 [K20813; EC 3.2.2.29]
- 120812634: G/T mismatch-specific thymine DNA glycosylase-like isoform X1 [K20813; EC 3.2.2.29]
- parp1 (120808182): poly [ADP-ribose] polymerase 1 [K24070; EC 2.4.2.30]
- parp2 (120816491): poly [ADP-ribose] polymerase 2 [K28005; EC 2.4.2.30]

The pathway described above: Base excision repair - Gasterosteus aculeatus (three-spined stickleback)
KEGG pathway gat03410
Class: Genetic Information Processing > Replication and repair

Base excision repair (BER) is the predominant DNA damage repair pathway for the processing of small base lesions, derived from oxidation and alkylation damages. BER is normally defined as DNA repair initiated by lesion-specific DNA glycosylases and completed by either of the two sub-pathways: short-patch BER where only one nucleotide is replaced and long-patch BER where 2-13 nucleotides are replaced. Each sub-pathway of BER relies on the formation of protein complexes that assemble at the site of the DNA lesion and facilitate repair in a coordinated fashion. This process of complex formation appears to provide an increase in specificity and efficiency to the BER pathway, thereby facilitating the maintenance of genome integrity by preventing the accumulation of highly toxic repair intermediates.
